Pathway: One carbon pool by folate - Trichosporon asahii var. asahii
KEGG pathway tasa00670
Organism: Trichosporon asahii var. asahii (Eukaryotes > Fungi > Basidiomycetes > Tremellomycetes)
Derived from the reference map by orthology, which does not show that the pathway is active here.
Class: Metabolism > Metabolism of cofactors and vitamins

C1-unit interconversion, eukaryotes (module M00141, complete in this genome)
1. Tetrahydrofolate <=> 5,10-Methylenetetrahydrofolate. 5,10-Methylenetetrahydrofolate + Glycine + H2O <=> Tetrahydrofolate + L-Serine (R00945, EC 2.1.2.1). Catalysed by glycine hydroxymethyltransferase: A1Q1_05909.
2. 5,10-Methylenetetrahydrofolate <=> 5,10-Methenyltetrahydrofolate. 5,10-Methylenetetrahydrofolate + NADP+ <=> 5,10-Methenyltetrahydrofolate + NADPH (R01220, EC 1.5.1.5). Catalysed by methylenetetrahydrofolate dehydrogenase (NADP+) / methenyltetrahydrofolate cyclohydrolase / formyltetrahydrofolate synthetase: A1Q1_07904. Alternatively: 5,10-Methylenetetrahydrofolate + NAD+ <=> 5,10-Methenyltetrahydrofolate + NADH (R01218, EC 1.5.1.15). Catalysed by methylenetetrahydrofolate dehydrogenase (NAD+): A1Q1_02350, A1Q1_04812.
3. 5,10-Methenyltetrahydrofolate <=> 10-Formyltetrahydrofolate. 5,10-Methenyltetrahydrofolate + H2O <=> 10-Formyltetrahydrofolate + H+ (R01655, EC 3.5.4.9). Catalysed by methylenetetrahydrofolate dehydrogenase (NADP+) / methenyltetrahydrofolate cyclohydrolase / formyltetrahydrofolate synthetase: A1Q1_07904.
4. 10-Formyltetrahydrofolate <=> Tetrahydrofolate. Tetrahydrofolate + Formate + ATP <=> ADP + Orthophosphate + 10-Formyltetrahydrofolate (R00943, EC 6.3.4.3). Catalysed by methylenetetrahydrofolate dehydrogenase (NADP+) / methenyltetrahydrofolate cyclohydrolase / formyltetrahydrofolate synthetase: A1Q1_07904.

Cysteine biosynthesis, homocysteine + serine => cysteine (module M00338, complete in this genome)
1. L-Serine + L-Homocysteine => L-Cystathionine. L-Serine + L-Homocysteine <=> L-Cystathionine + H2O (R01290, EC 4.2.1.22). Catalysed by cystathionine beta-synthase: A1Q1_07527.
2. L-Cystathionine => L-Cysteine. L-Cystathionine + H2O <=> L-Cysteine + Ammonia + 2-Oxobutanoate (R01001, EC 4.4.1.1). Catalysed by cystathionine gamma-lyase: A1Q1_03879.

Methionine degradation (module M00035, partly present)
1. L-Methionine => S-Adenosyl-L-methionine. Orthophosphate + Diphosphate + S-Adenosyl-L-methionine <=> ATP + L-Methionine + H2O (R00177, EC 2.5.1.6). Catalysed by S-adenosylmethionine synthetase: A1Q1_02080, A1Q1_07980.
2. S-Adenosyl-L-methionine => S-Adenosyl-L-homocysteine. Reaction R04858. No gene is listed for this step.
3. S-Adenosyl-L-homocysteine => L-Homocysteine. S-Adenosyl-L-homocysteine + H2O <=> Adenosine + L-Homocysteine (R00192, EC 3.13.2.1). Catalysed by adenosylhomocysteinase: A1Q1_07965.
4. L-Serine + L-Homocysteine => L-Cystathionine. Reaction R01290 (A1Q1_07527), as in step 1 of module M00338.

Further reactions
  Betaine aldehyde => Betaine. Betaine aldehyde + NAD+ + H2O <=> Betaine + NADH + 2 H+ (R02565, EC 1.2.1.8). Catalysed by betaine-aldehyde dehydrogenase: A1Q1_04814; aldehyde dehydrogenase family 7 member A1: A1Q1_08027.
  Betaine aldehyde => Betaine. Betaine aldehyde + NADP+ + H2O <=> Betaine + NADPH + 2 H+ (R02566, EC 1.2.1.8). Catalysed by betaine-aldehyde dehydrogenase: A1Q1_04814; aldehyde dehydrogenase family 7 member A1: A1Q1_08027.
  Tetrahydrofolate <=> 5,10-Methylenetetrahydrofolate. [Protein]-S8-aminomethyldihydrolipoyllysine + Tetrahydrofolate <=> Dihydrolipoylprotein + 5,10-Methylenetetrahydrofolate + Ammonia (R04125, EC 2.1.2.10). Catalysed by glycine cleavage system T protein (aminomethyltransferase): A1Q1_06274.
  5,10-Methylenetetrahydrofolate => 5-Methyltetrahydrofolate. 5-Methyltetrahydrofolate + NADP+ <=> 5,10-Methylenetetrahydrofolate + NADPH + H+ (R01224, EC 1.5.1.53). Catalysed by methylenetetrahydrofolate reductase (NADPH): A1Q1_00789, A1Q1_04951.
  5,10-Methylenetetrahydrofolate <=> Dihydrofolate. dUMP + 5,10-Methylenetetrahydrofolate <=> Dihydrofolate + dTMP (R02101, EC 2.1.1.45). Catalysed by thymidylate synthase: A1Q1_05430.
  Dihydrofolate <=> Tetrahydrofolate. Tetrahydrofolate + NAD+ <=> Dihydrofolate + NADH + H+ (R00936, EC 1.5.1.3). Catalysed by dihydrofolate reductase: A1Q1_00857.
  Dihydrofolate <=> Tetrahydrofolate. Tetrahydrofolate + NADP+ <=> Dihydrofolate + NADPH + H+ (R00939, EC 1.5.1.3). Catalysed by dihydrofolate reductase: A1Q1_00857.
  5,10-Methenyltetrahydrofolate => Folinic acid. Folinic acid <=> 5,10-Methenyltetrahydrofolate + H2O (R02300, EC 2.1.2.10). Catalysed by glycine cleavage system T protein (aminomethyltransferase): A1Q1_06274.
  5,10-Methenyltetrahydrofolate => Tetrahydrofolate. 5'-Phosphoribosylglycinamide + 5,10-Methenyltetrahydrofolate + H2O <=> 5'-Phosphoribosyl-N-formylglycinamide + Tetrahydrofolate (R04326, EC 2.1.2.2). Catalysed by phosphoribosylglycinamide formyltransferase: A1Q1_02730.
  10-Formyltetrahydrofolate <=> Tetrahydrofolate. 10-Formyltetrahydrofolate + 5'-Phosphoribosylglycinamide <=> Tetrahydrofolate + 5'-Phosphoribosyl-N-formylglycinamide (R04325, EC 2.1.2.2). Catalysed by phosphoribosylglycinamide formyltransferase: A1Q1_02730.
  10-Formyltetrahydrofolate <=> Tetrahydrofolate. 10-Formyltetrahydrofolate + 1-(5'-Phosphoribosyl)-5-amino-4-imidazolecarboxamide <=> Tetrahydrofolate + 1-(5'-Phosphoribosyl)-5-formamido-4-imidazolecarboxamide (R04560, EC 2.1.2.3). Catalysed by phosphoribosylaminoimidazolecarboxamide formyltransferase / IMP cyclohydrolase: A1Q1_07696.
  L-Homocysteine => L-Methionine. S-Methyl-L-methionine + L-Homocysteine <=> 2 L-Methionine (R11063, EC 2.1.1.10). Catalysed by homocysteine S-methyltransferase: A1Q1_02422.
  Folate => Tetrahydrofolate. Tetrahydrofolate + 2 NAD+ <=> Folate + 2 NADH + 2 H+ (R00937, EC 1.5.1.3). Catalysed by dihydrofolate reductase: A1Q1_00857.
  Folate => Tetrahydrofolate. Tetrahydrofolate + 2 NADP+ <=> Folate + 2 NADPH + 2 H+ (R00940, EC 1.5.1.3). Catalysed by dihydrofolate reductase: A1Q1_00857.
  Folate <=> Dihydrofolate. Dihydrofolate + NAD+ <=> Folate + NADH + H+ (R02235, EC 1.5.1.3). Catalysed by dihydrofolate reductase: A1Q1_00857.
  Folate <=> Dihydrofolate. Dihydrofolate + NADP+ <=> Folate + NADPH + H+ (R02236, EC 1.5.1.3). Catalysed by dihydrofolate reductase: A1Q1_00857.

Other genes on the map
  A1Q1_04493: glycine dehydrogenase precursor [K00281; EC 1.4.4.2]
  A1Q1_08097: Lpd1 [K00382; EC 1.8.1.4]
  A1Q1_06629: glycine dehydrogenase (decarboxylating) [K02437]

Modules complete in this genome
  C1-unit interconversion, eukaryotes (M00141)
  Cysteine biosynthesis, homocysteine + serine => cysteine (M00338)
  Glycine cleavage system (M00621)
